Immune infiltration in pancreatic cancer
Pan troglodytes pathway, WikiPathways WP5285
This pathway was inferred from Homo sapiens pathway WP5285.gpml (WP5285_r142090) with a 98.0% conversion rate.
Classified as: pancreatic cancer; T-helper 1 cell; myeloid suppressor cell; disease pathway; pancreatic stellate cell; T-helper 17 cell; pancreatic cancer pathway; regulatory T cell; fibroblast; T-helper 2 cell; macrophage; immune response pathway; neutrophil

Immune cell infiltration in pancreatic cancer. Various factors are secreted in the tumor microenvironment (TME) of pancreatic ductal adenocarcinoma (PDAC) that can either stimulate or inhibit PDAC development. Alteration of PDAC development by immune cells can be direct and/or indirect.

Used cell name abbreviations: MDSC = myeloid-derived suppressor cell, Treg = regulatory T cell, CAF = cancer associated fibroblast, PSC = pancreatic stellate cell, Th = CD4+ T helper cell.

Interactions (the order is not curated; it follows the arrows of the diagram):
1. cell leads to (IL1B, IL4, IL13, IFNG, CSF2)
2. cell leads to IL23A:IL12B complex
3. cell leads to IL12B:IL12A complex
4. cell leads to (TNF, NO)
5. (IL1B, IL4, IL13, IFNG, CSF2) stimulates cell (PMID 27191744)
6. cell leads to (VEGFD, TGFB3, TGFB2, VEGFB, VEGFC, TGFB1, CSF2, VEGFA)
7. cell leads to CCL5
8. (VEGFD, TGFB3, TGFB2, VEGFB, VEGFC, TGFB1, CSF2, VEGFA) stimulates cell
9. (VEGFD, TGFB3, TGFB2, VEGFB, VEGFC, TGFB1, CSF2, VEGFA) inhibits cell
10. cell leads to CCL20
11. cell leads to (NO, CO, IL10)
12. CCL20 stimulates cell
13. cell leads to CCL2 (PMID 32061257)
14. cell leads to (REG4, CXCL5)
15. cell leads to CXCL5
16. cell leads to (LGALS3, LGALS1, LGALS9, IL10, TGFB1, TGFB2, TGFB3, VEGFA, VEGFB, VEGFC, VEGFD)
17. cell leads to CCL28
18. CCL5 stimulates cell
19. cell leads to (TGFB3, TGFB2, TGFB1, VEGFA, VEGFB, VEGFC, VEGFD)
20. cell leads to (IL10, IL6, LGALS1)
21. (TGFB3, TGFB2, TGFB1, VEGFA, VEGFB, VEGFC, VEGFD) stimulates cell (PMID 32061257)
22. (TGFB3, TGFB2, TGFB1, VEGFA, VEGFB, VEGFC, VEGFD) inhibits cell
23. cell leads to (IL2, IFNG, TNF)
24. (IL2, IFNG, TNF) inhibits cell
25. (IL10, IL6, LGALS1) inhibits cell
26. (REG4, CXCL5) stimulates cell
27. CXCL5 stimulates cell
28. cell leads to (MMP9, CXCL8)
29. (MMP9, CXCL8) stimulates cell
30. (LGALS3, LGALS1, LGALS9, IL10, TGFB1, TGFB2, TGFB3, VEGFA, VEGFB, VEGFC, VEGFD) inhibits cell (PMID 24315741)
31. CCL28 stimulates cell
32. cell leads to CXCL12
33. CXCL12 inhibits cell
34. (NO, CO, IL10) inhibits cell
35. IL23A:IL12B complex inhibits cell
36. IL12B:IL12A complex inhibits cell
37. (TNF, NO) inhibits cell
38. (CCL2, CSF2) stimulates cell
39. cell leads to IFNG
40. IFNG stimulates cell
41. cell leads to (IL17F, IL17D, IL25, IL17C, IL17B, IL17A)
42. (IL17F, IL17D, IL25, IL17C, IL17B, IL17A) stimulates cell
43. cell leads to (CXCL1, CXCL8, IL13, IL4, IL6, IL10, TGFB3, TGFB2, TGFB1, VEGFC, VEGFD, VEGFB, VEGFA)
44. (CXCL1, CXCL8, IL13, IL4, IL6, IL10, TGFB3, TGFB2, TGFB1, VEGFC, VEGFD, VEGFB, VEGFA) stimulates cell
45. cell leads to (IL5, IL13, IL4)
46. (IL5, IL13, IL4) stimulates cell (this step stimulates cell)
47. (IL5, IL13, IL4) stimulates cell

Genes and proteins (39): CXCL5, CCL28, CCL2, IL17F, VEGFD, TGFB3, CCL5, IL17D, CXCL12, IL25, LGALS3, IL17C, IL23A, TGFB2, IL1B, IL10, CSF2, REG4, IL17B, VEGFB, CCL20, LGALS1, LGALS9, VEGFC, MMP9, IL12B, IL12A, IL17A, TNF, CXCL1, IL5, IL6, IL2, IL13, CXCL8, TGFB1, VEGFA, IL4, IFNG

Metabolites: NO (CHEBI:16480), CO (CHEBI:17245)

Diagram labels: M2 macrophage; MDSC; M1 macrophage; Treg; PDAC; Neutrophil; Th1; Th17; CAF; CD8+ T cell; PSC; Th2
Literature for components:
- CXCL5: PMID 32201508
- CCL28: PMID 28092365
- CCL5: PMID 32061257
- CXCL12: PMID 30060755
- IL10: PMID 30060755
- REG4: PMID 26531138
- CCL20: PMID 27797715
- MMP9: PMID 31799175
- IFNG: PMID 35046623
- LGALS1: PMID 30060755
References:
- Sideras K et al. (2014) Role of the immune system in pancreatic cancer progression and immune modulating treatment strategies. Cancer Treat Rev. PMID 24315741
- Roy I et al. (2017) Cancer cell chemokines direct chemotaxis of activated stellate cells in pancreatic ductal adenocarcinoma. Lab Invest. PMID 28092365
- Ma X et al. (2016) The pancreatic cancer secreted REG4 promotes macrophage polarization to M2 through EGFR/AKT/CREB pathway. Oncol Rep. PMID 26531138
- Fan JQ et al. (2020) Current advances and outlooks in immunotherapy for pancreatic ductal adenocarcinoma. Mol Cancer. PMID 32061257
- Masucci MT et al. (2019) Tumor Associated Neutrophils. Their Role in Tumorigenesis, Metastasis, Prognosis and Therapy. Front Oncol. PMID 31799175
- Ren B et al. (2018) Tumor microenvironment participates in metastasis of pancreatic cancer. Mol Cancer. PMID 30060755
- Cui R et al. (2016) Targeting tumor-associated macrophages to combat pancreatic cancer. Oncotarget. PMID 27191744
- Zhang R et al. (2020) CXCL5 overexpression predicts a poor prognosis in pancreatic ductal adenocarcinoma and is correlated with immune cell infiltration. J Cancer. PMID 32201508
- Goulart MR et al. (2021) T cells in pancreatic cancer stroma. World J Gastroenterol. PMID 35046623
- Liu B et al. (2016) Tumor-associated macrophage-derived CCL20 enhances the growth and metastasis of pancreatic cancer. Acta Biochim Biophys Sin (Shanghai). PMID 27797715
- Liu X et al. (2019) The reciprocal regulation between host tissue and immunecells in pancreatic ductal adenocarcinoma: new insights and therapeutic implications. Mol Cancer. PMID 31831007